Ether lipid metabolism - Poecilia latipinna (sailfin molly)
KEGG pathway plai00565
Organism: Poecilia latipinna (sailfin molly) (Eukaryotes > Animals > Fishes > other Teleostei)
Derived from the reference map by orthology, which does not show that the pathway is active here.
Class: Metabolism > Lipid metabolism

[Sulfoglycolipids biosynthesis, ceramide/1-alkyl-2-acylglycerol => sulfatide/seminolipid (module M00067, complete in this genome)]
1) N-Acylsphingosine => Galactosylceramide. UDP-alpha-D-galactose + N-Acylsphingosine <=> UDP + Galactosylceramide (R01500, EC 2.4.1.47). Catalysed by ceramide galactosyltransferase: 106943362, ugt8 (106947345).
2) Galactosylceramide => Sulfatide. 3'-Phosphoadenylyl sulfate + Galactosylceramide <=> Adenosine 3',5'-bisphosphate + Sulfatide (R04017, EC 2.8.2.11). Catalysed by galactosylceramide sulfotransferase: gal3st1a (106944562), gal3st1b (106949370).
3) New starting compound: 1-Alkyl-2-acylglycerol => Galactosyl-1-alkyl-2-acylglycerol. 1-Alkyl-2-acylglycerol + UDP-alpha-D-galactose <=> Galactosyl-1-alkyl-2-acylglycerol + UDP (R10804, EC 2.4.1.47). Catalysed by ceramide galactosyltransferase: 106943362, ugt8.
4) Galactosyl-1-alkyl-2-acylglycerol => Seminolipid. 3'-Phosphoadenylyl sulfate + Galactosyl-1-alkyl-2-acylglycerol <=> Adenosine 3',5'-bisphosphate + Seminolipid (R10805, EC 2.8.2.11). Catalysed by galactosylceramide sulfotransferase: gal3st1a, gal3st1b.

[Further reactions]
* 1-(1-Alkenyl)-sn-glycero-3-phosphocholine => sn-Glycero-3-phosphocholine. 1-(1-Alkenyl)-sn-glycero-3-phosphocholine + H2O <=> Aldehyde + sn-Glycero-3-phosphocholine (R02745, EC 3.3.2.2). Catalysed by alkenylglycerophosphocholine hydrolase: tmem86b (106951624), tmem86a (106962055).
* sn-Glycero-3-phosphoethanolamine => 1-(1-Alkenyl)-sn-glycero-3-phosphoethanolamine. 1-(1-Alkenyl)-sn-glycero-3-phosphoethanolamine + H2O <=> Aldehyde + sn-Glycero-3-phosphoethanolamine (R03415, EC 3.3.2.2). Catalysed by alkenylglycerophosphocholine hydrolase: tmem86b, tmem86a.
* 1-(1-Alkenyl)-sn-glycero-3-phosphoethanolamine => O-1-Alk-1-enyl-2-acyl-sn-glycero-3-phosphoethanolamine. Acyl-CoA + 1-(1-Alkenyl)-sn-glycero-3-phosphoethanolamine <=> CoA + O-1-Alk-1-enyl-2-acyl-sn-glycero-3-phosphoethanolamine (R04413, EC 2.3.1.121). Catalysed by lysophospholipid acyltransferase: lpcat4 (106945506).
* O-1-Alk-1-enyl-2-acyl-sn-glycero-3-phosphoethanolamine => 1-(1-Alkenyl)-sn-glycero-3-phosphoethanolamine. O-1-Alk-1-enyl-2-acyl-sn-glycero-3-phosphoethanolamine + H2O <=> 1-(1-Alkenyl)-sn-glycero-3-phosphoethanolamine + Carboxylate (R07379, EC 3.1.1.4). Catalysed by secretory phospholipase A2: proca1 (106940509), 106944859, 106944895, pla2g3 (106947466), 106949028, 106950423, 106952168, pla2g12a (106958179), 106962040, pla2g10 (106962169); phospholipase B1, membrane-associated: 106962810, plb1 (106964673); cytosolic phospholipase A2: pla2g4c (106935328), pla2g4ab (106936155); calcium-independent phospholipase A2: pla2g6 (106936627); HRAS-like suppressor 3: 106938840, 106940767, 106946751, 106958766.
* 1-(1-Alkenyl)-sn-glycero-3-phosphoethanolamine => 1-(1-Alkenyl)-sn-glycerol. 1-(1-Alkenyl)-sn-glycero-3-phosphoethanolamine + H2O <=> 1-(1-Alkenyl)-sn-glycerol + Ethanolamine phosphate (R07380, EC 3.1.4.-). Catalysed by ectonucleotide pyrophosphatase/phosphodiesterase family member 6: enpp6 (106937708).
* 1-(1-Alkenyl)-sn-glycero-3-phosphoethanolamine => 1-(1-Alkenyl)-sn-glycero-3-phosphate. 1-(1-Alkenyl)-sn-glycero-3-phosphoethanolamine + H2O <=> 1-(1-Alkenyl)-sn-glycero-3-phosphate + Ethanolamine (R07388, EC 3.1.4.39). Catalysed by ectonucleotide pyrophosphatase/phosphodiesterase family member 2: enpp2 (106953440), 106962560; lysophospholipase D: gdpd1 (106940244), gdpd3a (106957416).
* O-1-Alk-1-enyl-2-acyl-sn-glycero-3-phosphoethanolamine <=> 1-Alkenyl-2-acylglycerol. O-1-Alk-1-enyl-2-acyl-sn-glycero-3-phosphoethanolamine + CMP <=> 1-Alkenyl-2-acylglycerol + CDP-ethanolamine (R07384, EC 2.7.8.1). Catalysed by ethanolaminephosphotransferase: selenoi (106935445); choline/ethanolamine phosphotransferase: cept1b (106946061).
* O-1-Alk-1-enyl-2-acyl-sn-glycero-3-phosphoethanolamine => 2-Acyl-1-(1-alkenyl)-sn-glycero-3-phosphate. O-1-Alk-1-enyl-2-acyl-sn-glycero-3-phosphoethanolamine + H2O <=> 2-Acyl-1-(1-alkenyl)-sn-glycero-3-phosphate + Ethanolamine (R07385, EC 3.1.4.4). Catalysed by phospholipase D1/2: 106939558, pld1a (106951032), pld2 (106953375); phospholipase D3/4: pld3 (106947836), pld4 (106953634), pld7 (106957952).
* 1-Alkyl-2-acetyl-sn-glycerol => 2-Acetyl-1-alkyl-sn-glycero-3-phosphocholine. CDP-choline + 1-Alkyl-2-acetyl-sn-glycerol <=> CMP + 2-Acetyl-1-alkyl-sn-glycero-3-phosphocholine (R04321, EC 2.7.8.2). Catalysed by diacylglycerol cholinephosphotransferase: chpt1 (106937966); choline/ethanolamine phosphotransferase: cept1b.
* 2-Acetyl-1-alkyl-sn-glycero-3-phosphocholine => 1-Organyl-2-lyso-sn-glycero-3-phosphocholine. 2-Acetyl-1-alkyl-sn-glycero-3-phosphocholine + H2O <=> 1-Organyl-2-lyso-sn-glycero-3-phosphocholine + Acetate (R04452, EC 3.1.1.47). Catalysed by platelet-activating factor acetylhydrolase: pla2g7 (106947502); platelet-activating factor acetylhydrolase IB subunit alpha: 106950038, 106957236; platelet-activating factor acetylhydrolase IB subunit beta/gamma: pafah1b3 (106959952), pafah1b2 (106964193).
* 1-Organyl-2-lyso-sn-glycero-3-phosphocholine => 2-Acetyl-1-alkyl-sn-glycero-3-phosphocholine. Acetyl-CoA + 1-Organyl-2-lyso-sn-glycero-3-phosphocholine <=> CoA + 2-Acetyl-1-alkyl-sn-glycero-3-phosphocholine (R03437, EC 2.3.1.67). Catalysed by lysophosphatidylcholine acyltransferase / lyso-PAF acetyltransferase: lpcat1 (106945230), 106946119, lpcat2 (106948461); lysophospholipid acyltransferase: lpcat4.
* 1-Organyl-2-lyso-sn-glycero-3-phosphocholine => 1-Radyl-2-acyl-sn-glycero-3-phosphocholine. Acyl-CoA + 1-Organyl-2-lyso-sn-glycero-3-phosphocholine <=> CoA + 1-Radyl-2-acyl-sn-glycero-3-phosphocholine (R03438, EC 2.3.1.23). Catalysed by lysophosphatidylcholine acyltransferase / lyso-PAF acetyltransferase: lpcat1, 106946119, lpcat2.
* 1-Radyl-2-acyl-sn-glycero-3-phosphocholine => 1-Organyl-2-lyso-sn-glycero-3-phosphocholine. 1-Radyl-2-acyl-sn-glycero-3-phosphocholine + H2O <=> 1-Organyl-2-lyso-sn-glycero-3-phosphocholine + Carboxylate (R07387, EC 3.1.1.4). Catalysed by secretory phospholipase A2: proca1, 106944859, 106944895, pla2g3, 106949028, 106950423, 106952168, pla2g12a, 106962040, pla2g10; phospholipase B1, membrane-associated: 106962810, plb1; cytosolic phospholipase A2: pla2g4c, pla2g4ab; calcium-independent phospholipase A2: pla2g6; HRAS-like suppressor 3: 106938840, 106940767, 106946751, 106958766.
* 2-Acyl-1-alkyl-sn-glycero-3-phosphate => 1-Alkyl-2-acylglycerol. 2-Acyl-1-alkyl-sn-glycero-3-phosphate + H2O <=> 1-Alkyl-2-acylglycerol + Orthophosphate (R04162, EC 3.1.3.4). Catalysed by phospholipid phosphatase: plpp1a (106939762), 106944952, 106945980, plpp3 (106946525), ppap2d (106946670), plpp2a (106947787), plpp2b (106947870), plpp3 (106952593).
* 1-Alkyl-2-acylglycerol => 1-Alkyl-2-acylglycerophosphoethanolamine. CDP-ethanolamine + 1-Alkyl-2-acylglycerol <=> CMP + 1-Alkyl-2-acylglycerophosphoethanolamine (R06364, EC 2.7.8.1). Catalysed by ethanolaminephosphotransferase: selenoi; choline/ethanolamine phosphotransferase: cept1b.
* 1-Alkyl-2-acylglycerophosphoethanolamine => O-1-Alk-1-enyl-2-acyl-sn-glycero-3-phosphoethanolamine. 1-Alkyl-2-acylglycerophosphoethanolamine + 2 Ferrocytochrome b5 + Oxygen + 2 H+ <=> O-1-Alk-1-enyl-2-acyl-sn-glycero-3-phosphoethanolamine + 2 Ferricytochrome b5 + 2 H2O (R04571, EC 1.14.19.77). Catalysed by plasmanylethanolamine desaturase: peds1b (106952836), peds1a (106963665).
* 1-Alkyl-2-acylglycerol => 1-Radyl-2-acyl-sn-glycero-3-phosphocholine. 1-Alkyl-2-acylglycerol + CDP-choline <=> 1-Radyl-2-acyl-sn-glycero-3-phosphocholine + CMP (R07389, EC 2.7.8.2). Catalysed by diacylglycerol cholinephosphotransferase: chpt1; choline/ethanolamine phosphotransferase: cept1b.
* Acylglycerone phosphate => O-Alkylglycerone phosphate. Acylglycerone phosphate + Long-chain alcohol <=> O-Alkylglycerone phosphate + Long-chain acid anion (R04311, EC 2.5.1.26). Catalysed by alkyldihydroxyacetonephosphate synthase: agps (106954412).

[Modules complete in this genome]
* Sulfoglycolipids biosynthesis, ceramide/1-alkyl-2-acylglycerol => sulfatide/seminolipid (M00067)
